Pathway: Nicotinate and nicotinamide metabolism - Methylocystis iwaonis
KEGG pathway miwa00760
Organism: Methylocystis iwaonis (Prokaryotes > Bacteria > Alphaproteobacteria > Methylocystis)
Projected from a reference pathway through KEGG orthologs, so not all of it need apply to this organism.
Class: Metabolism > Metabolism of cofactors and vitamins

NAD biosynthesis, aspartate => quinolinate => NAD (module M00115, complete in this genome):
1) L-Aspartate => Iminoaspartate. L-Aspartate + Oxygen <=> Iminoaspartate + Hydrogen peroxide (R00481, EC 1.4.3.16). Catalysed by L-aspartate oxidase: nadB (SS37A_18640).
2) Iminoaspartate => Quinolinate. Quinolinate + 2 H2O + Orthophosphate <=> Iminoaspartate + Glycerone phosphate (R04292, EC 2.5.1.72). Catalysed by quinolinate synthase: nadA (SS37A_18660).
3) Quinolinate => Nicotinate D-ribonucleotide. Nicotinate D-ribonucleotide + Diphosphate + CO2 <=> Quinolinate + 5-Phospho-alpha-D-ribose 1-diphosphate (R03348, EC 2.4.2.19). Catalysed by nicotinate-nucleotide pyrophosphorylase (carboxylating): SS37A_18630.
4) Nicotinate D-ribonucleotide <=> Deamino-NAD+. ATP + Nicotinate D-ribonucleotide <=> Diphosphate + Deamino-NAD+ (R03005, EC 2.7.7.1, 2.7.7.18). Catalysed by nicotinate-nucleotide adenylyltransferase: nadD (SS37A_14860); bifunctional NMN adenylyltransferase/nudix hydrolase: SS37A_17590.
5) Deamino-NAD+ => NAD+. ATP + Deamino-NAD+ + L-Glutamine + H2O <=> AMP + Diphosphate + NAD+ + L-Glutamate (R00257, EC 6.3.5.1). Catalysed by NAD+ synthase (glutamine-hydrolysing): nadE (SS37A_15330).

Further reactions:
* Succinate semialdehyde => Succinate. Succinate semialdehyde + NAD+ + H2O <=> Succinate + NADH + H+ (R00713, EC 1.2.1.16). Catalysed by succinate-semialdehyde dehydrogenase / glutarate-semialdehyde dehydrogenase: gabD (SS37A_22290).
* Succinate semialdehyde => Succinate. Succinate semialdehyde + NADP+ + H2O <=> Succinate + NADPH + H+ (R00714, EC 1.2.1.16, 1.2.1.79). Catalysed by succinate-semialdehyde dehydrogenase / glutarate-semialdehyde dehydrogenase: gabD.
* Nicotinate D-ribonucleotide => Nicotinate D-ribonucleoside. Nicotinate D-ribonucleotide + H2O <=> Nicotinate D-ribonucleoside + Orthophosphate (R03346, EC 3.1.3.5). Catalysed by 5'-nucleotidase: SS37A_15440; 5'/3'-nucleotidase: surE (SS37A_16230).
* Nicotinate D-ribonucleoside <=> Nicotinate. Nicotinate D-ribonucleoside + Orthophosphate <=> Nicotinate + alpha-D-Ribose 1-phosphate + H+ (R02295, EC 2.4.2.1). Catalysed by purine-nucleoside phosphorylase: deoD (SS37A_22420).
* Deamino-NAD+ => Nicotinate D-ribonucleotide. Deamino-NAD+ + H2O <=> AMP + Nicotinate D-ribonucleotide (R03004, EC 3.6.1.9). Catalysed by nucleoside triphosphate diphosphatase: mazG (SS37A_19990).
* NAD+ => Nicotinamide D-ribonucleotide. NAD+ + H2O <=> AMP + Nicotinamide D-ribonucleotide (R00103, EC 3.6.1.9). Catalysed by nucleoside triphosphate diphosphatase: mazG.
* Nicotinamide D-ribonucleotide <=> NAD+. ATP + Nicotinamide D-ribonucleotide <=> Diphosphate + NAD+ (R00137, EC 2.7.7.1, 2.7.7.18). Catalysed by nicotinate-nucleotide adenylyltransferase: nadD; bifunctional NMN adenylyltransferase/nudix hydrolase: SS37A_17590.
* NAD+ => NADP+. ATP + NAD+ <=> ADP + NADP+ (R00104, EC 2.7.1.23). Catalysed by NAD+ kinase: nadK (SS37A_12210).
* NAD+ <=> NADP+. NADPH + NAD+ + H+ <=> NADP+ + NADH + H+ (R13176, EC 7.1.1.1). Catalysed by proton-translocating NAD(P)+ transhydrogenase subunit alpha: pntAb (SS37A_34960), pntA (SS37A_34970); proton-translocating NAD(P)+ transhydrogenase subunit beta: SS37A_34950.
* Nicotinamide D-ribonucleotide => Nicotinate D-ribonucleotide. Nicotinamide D-ribonucleotide + H2O <=> Nicotinate D-ribonucleotide + Ammonia (R02322, EC 3.5.1.42). Catalysed by nicotinamide-nucleotide amidase: cinA_2 (SS37A_19820).
* Nicotinamide D-ribonucleotide => Nicotinamide-beta-riboside. Nicotinamide D-ribonucleotide + H2O <=> Nicotinamide-beta-riboside + Orthophosphate (R02323, EC 3.1.3.5). Catalysed by 5'-nucleotidase: SS37A_15440; 5'/3'-nucleotidase: surE.
* Nicotinamide-beta-riboside <=> Nicotinamide. Nicotinamide-beta-riboside + Orthophosphate <=> Nicotinamide + alpha-D-Ribose 1-phosphate (R02294, EC 2.4.2.1). Catalysed by purine-nucleoside phosphorylase: deoD.

Modules complete in this genome:
* NAD biosynthesis, aspartate => quinolinate => NAD (M00115)
